Alternate Carbon Metabolism in Candidatus Pseudothioglobus singularis PS1
Subsystem of KBase model GCF_001281385.1, a genome-scale metabolic model of Candidatus Pseudothioglobus singularis PS1. It holds 5 reactions and 4 genes.
The model file names no subsystems; reactions are grouped by the subsystem or pathway that their identifiers have in BiGG, VMH, KEGG or MetaCyc, so a group may be only a fragment of its pathway.

1. Lactose galactohydrolase (rxn00816_c0), EC 3.2.1.108, 3.2.1.23
   H2O + LACT ⇌ D-Glucose + Galactose  (cytosol)
   Genes: W908_RS05145

2. Glycolate oxidase (rxn08655_c0)
   Glycolate + Ubiquinone-8 ⇌ Glyoxalate + Ubiquinol-8  (cytosol)
   Genes: W908_RS06435 and W908_RS06430 and W908_RS06425

3. Glycolate oxidase (rxn08656_c0)
   Glycolate + Menaquinone 8 → Glyoxalate + Menaquinol 8  (cytosol)
   Genes: W908_RS06435 and W908_RS06430 and W908_RS06425

4. Glycolate oxidase (rxn08657_c0)
   Glycolate + 2-Demethylmenaquinone 8 → Glyoxalate + 2-Demethylmenaquinol 8  (cytosol)
   Genes: W908_RS06435 and W908_RS06430 and W908_RS06425

5. UDP-N-acetyl-D-glucosamine pyrophosphohydrolase (periplasm) (rxn09341_c0), EC 3.6.1.45
   2 H+ + UMP + N-Acetyl-D-glucosamine1-phosphate → H2O + UDP-N-acetylglucosamine  (cytosol)